Organism: Mus musculus
Source: Rat Genome Database Pathway Ontology annotations
Evidence codes: ISO sequence orthology

Genes annotated directly: ISO from SMPDB (6):
- Cyp1a2 (cytochrome P450, family 1, subfamily a, polypeptide 2)
- Cyp2c38 (cytochrome P450, family 2, subfamily c, polypeptide 38)
- Cyp2c65 (cytochrome P450, family 2, subfamily c, polypeptide 65)
- Cyp2c66 (cytochrome P450, family 2, subfamily c, polypeptide 66)
- Cyp2d22 (cytochrome P450, family 2, subfamily d, polypeptide 22)
- Cyp3a11 (cytochrome P450, family 3, subfamily a, polypeptide 11)

Pathway: doxepin pharmacokinetics pathway
The pathway of processing - absorption, distribution, metabolism or elimination - of doxepin. Genetic variations can result in changes in the availability of the drug.
Identifier: PW:0002311
Parent terms: is a doxepin drug pathway
